Organism: Manihot esculenta
Source: PlantRegMap (part 1 of 2)
Method: promoter scan with the factor's binding motif, no further support

Genes with the motif in their promoter (2402):
Manes.08G151300, Manes.03G031500, Manes.01G102400, Manes.10G012200, Manes.03G042700, Manes.18G113800, Manes.14G133200, Manes.14G145500, Manes.15G001200, Manes.17G034600, Manes.08G105800, Manes.18G019700, Manes.01G074600, Manes.09G101700, Manes.03G156600, Manes.03G202700, Manes.05G067800, Manes.09G116600, Manes.06G025500, Manes.02G067100, Manes.09G085800, Manes.07G143300, Manes.14G171200, Manes.14G121600, Manes.14G080500,
Manes.03G124500, Manes.01G240200, Manes.17G086400, Manes.06G041600, Manes.08G165700, Manes.01G219800, Manes.16G128600, Manes.12G086600, Manes.05G204400, Manes.11G150100, Manes.18G031100, Manes.05G127900, Manes.03G110000, Manes.18G069100, Manes.17G086000, Manes.06G110900, Manes.08G038100, Manes.05G050100, Manes.14G008400, Manes.15G183300, Manes.12G036400, Manes.02G028100, Manes.03G116100, Manes.02G103100, Manes.03G050400,
Manes.16G088200, Manes.09G074600, Manes.06G109700, Manes.09G038600, Manes.07G076000, Manes.11G165000, Manes.02G054800, Manes.06G027500, Manes.01G031600, Manes.18G139200, Manes.07G019600, Manes.09G145500, Manes.06G115500, Manes.S066400, Manes.01G113200, Manes.02G207300, Manes.16G031200, Manes.17G026400, Manes.02G073900, Manes.10G048600, Manes.01G249400, Manes.01G196700, Manes.03G160200, Manes.02G189600, Manes.15G172000,
Manes.09G059400, Manes.06G148400, Manes.07G062800, Manes.07G053300, Manes.05G117600, Manes.02G087700, Manes.18G086200, Manes.13G029000, Manes.02G067200, Manes.04G159400, Manes.06G062700, Manes.14G135100, Manes.18G119100, Manes.09G111200, Manes.15G143800, Manes.03G061000, Manes.13G039100, Manes.15G084900, Manes.09G038100, Manes.03G189500, Manes.08G117100, Manes.03G016000, Manes.09G026600, Manes.11G164400, Manes.04G165700,
Manes.08G102500, Manes.07G055200, Manes.15G094200, Manes.16G015600, Manes.13G115700, Manes.15G069000, Manes.10G130400, Manes.01G150300, Manes.05G006300, Manes.04G099100, Manes.12G081000, Manes.01G148900, Manes.02G183200, Manes.16G086300, Manes.08G000500, Manes.09G173400, Manes.17G087300, Manes.06G152200, Manes.15G109300, Manes.11G006000, Manes.07G031800, Manes.01G037200, Manes.16G122100, Manes.03G036000, Manes.15G108000,
Manes.01G167900, Manes.08G068900, Manes.18G118900, Manes.07G015300, Manes.10G108800, Manes.17G052800, Manes.12G053500, Manes.02G090000, Manes.05G098300, Manes.15G003500, Manes.18G083500, Manes.11G115900, Manes.03G107900, Manes.12G006000, Manes.03G045800, Manes.01G143100, Manes.10G061500, Manes.S050300, Manes.01G013200, Manes.06G076800, Manes.09G127200, Manes.06G141400, Manes.18G138500, Manes.18G077100, Manes.18G129000,
Manes.10G123300, Manes.05G159400, Manes.09G135200, Manes.06G000800, Manes.16G076300, Manes.01G148000, Manes.11G100100, Manes.01G177300, Manes.09G076500, Manes.08G072700, Manes.12G058800, Manes.15G060200, Manes.16G112800, Manes.15G104900, Manes.09G182500, Manes.14G124800, Manes.08G092700, Manes.16G091100, Manes.11G156800, Manes.01G071100, Manes.15G155800, Manes.06G129400, Manes.16G091600, Manes.03G139500, Manes.02G130300,
Manes.14G034200, Manes.07G112200, Manes.03G185400, Manes.05G127200, Manes.18G124800, Manes.08G077400, Manes.16G137000, Manes.15G040300, Manes.01G220400, Manes.04G009900, Manes.15G151500, Manes.13G056200, Manes.03G154900, Manes.18G029100, Manes.04G099300, Manes.06G048700, Manes.14G029000, Manes.05G058300, Manes.07G013100, Manes.01G084200, Manes.05G152500, Manes.17G001400, Manes.13G095900, Manes.14G127700, Manes.01G007500,
Manes.14G040300, Manes.05G105500, Manes.07G074600, Manes.02G120700, Manes.17G035900, Manes.17G052500, Manes.09G021900, Manes.05G185900, Manes.16G097900, Manes.17G098300, Manes.01G096100, Manes.14G002800, Manes.09G111800, Manes.13G104500, Manes.01G202300, Manes.09G092400, Manes.16G110900, Manes.18G127400, Manes.06G059100, Manes.17G006300, Manes.10G006400, Manes.02G178000, Manes.12G142900, Manes.12G032700, Manes.06G024700,
Manes.14G096000, Manes.04G087900, Manes.13G147700, Manes.10G011700, Manes.18G021600, Manes.02G127100, Manes.17G063100, Manes.18G065700, Manes.01G185800, Manes.14G100900, Manes.17G116300, Manes.02G157400, Manes.13G079000, Manes.15G152700, Manes.10G022400, Manes.14G114800, Manes.02G171200, Manes.02G200400, Manes.14G012000, Manes.05G185400, Manes.16G109700, Manes.02G073400, Manes.05G060100, Manes.12G118700, Manes.01G193400,
Manes.01G037600, Manes.01G244200, Manes.07G018900, Manes.05G090000, Manes.05G005700, Manes.15G185400, Manes.12G022700, Manes.09G145700, Manes.09G077900, Manes.04G139500, Manes.01G070300, Manes.02G186800, Manes.16G104900, Manes.18G081400, Manes.10G106200, Manes.08G112500, Manes.12G143400, Manes.12G023700, Manes.01G227300, Manes.14G002000, Manes.14G139700, Manes.08G022600, Manes.09G035700, Manes.05G077900, Manes.09G021600,
Manes.07G110500, Manes.03G204200, Manes.03G014200, Manes.05G191800, Manes.02G057800, Manes.07G065100, Manes.S090600, Manes.11G113100, Manes.07G114800, Manes.02G203200, Manes.13G076100, Manes.13G007200, Manes.01G168700, Manes.16G043700, Manes.02G168200, Manes.12G158500, Manes.04G106200, Manes.02G076600, Manes.05G177200, Manes.04G031100, Manes.10G058600, Manes.17G013100, Manes.10G010000, Manes.13G047900, Manes.12G142300,
Manes.08G078400, Manes.03G067800, Manes.03G020000, Manes.14G037400, Manes.18G002300, Manes.08G100000, Manes.S066600, Manes.08G022500, Manes.04G043600, Manes.06G054100, Manes.11G044900, Manes.S023100, Manes.14G155600, Manes.01G109500, Manes.12G059400, Manes.01G249500, Manes.06G070600, Manes.18G013000, Manes.10G128400, Manes.16G088000, Manes.12G153600, Manes.04G126800, Manes.13G069600, Manes.05G164800, Manes.12G094300,
Manes.09G084500, Manes.04G001800, Manes.05G113400, Manes.15G064800, Manes.04G109800, Manes.10G040100, Manes.10G046800, Manes.03G146700, Manes.13G063400, Manes.05G148100, Manes.16G041700, Manes.15G189000, Manes.14G032700, Manes.01G029700, Manes.S107800, Manes.12G102400, Manes.12G101800, Manes.12G114500, Manes.10G061600, Manes.02G188600, Manes.01G231600, Manes.01G146900, Manes.09G040900, Manes.03G091000, Manes.05G058900,
Manes.S096700, Manes.07G132400, Manes.09G073800, Manes.06G012700, Manes.12G077800, Manes.18G113400, Manes.05G101200, Manes.04G036600, Manes.16G125800, Manes.05G012800, Manes.12G043000, Manes.08G016500, Manes.05G057500, Manes.03G018100, Manes.01G175400, Manes.17G020800, Manes.11G074000, Manes.11G124100, Manes.12G092700, Manes.15G017100, Manes.01G075900, Manes.13G046900, Manes.01G228300, Manes.15G008500, Manes.15G098200,
Manes.03G117400, Manes.02G008100, Manes.05G099200, Manes.04G114900, Manes.04G025000, Manes.08G026300, Manes.02G018500, Manes.14G124300, Manes.06G052400, Manes.13G009800, Manes.14G067500, Manes.18G040200, Manes.13G129200, Manes.17G038300, Manes.04G050000, Manes.03G175100, Manes.14G064700, Manes.12G094200, Manes.08G021100, Manes.06G033600, Manes.12G110300, Manes.10G074000, Manes.09G066300, Manes.11G100700, Manes.08G149000,
Manes.05G155900, Manes.06G152500, Manes.16G090900, Manes.09G154700, Manes.09G057000, Manes.10G012000, Manes.04G065200, Manes.04G104200, Manes.13G120800, Manes.17G120100, Manes.03G133800, Manes.15G014500, Manes.05G097400, Manes.08G045700, Manes.13G135600, Manes.05G003300, Manes.10G133000, Manes.02G161800, Manes.15G121600, Manes.17G090900, Manes.15G045800, Manes.08G104700, Manes.09G072500, Manes.02G157500, Manes.04G043800,
Manes.03G059600, Manes.06G097100, Manes.09G021500, Manes.16G084700, Manes.02G171900, Manes.02G114200, Manes.13G104200, Manes.06G113600, Manes.02G205100, Manes.03G108300, Manes.16G083800, Manes.06G158100, Manes.08G087800, Manes.11G096600, Manes.13G078100, Manes.14G146100, Manes.03G124200, Manes.01G042400, Manes.14G081800, Manes.16G035200, Manes.07G112900, Manes.04G047600, Manes.11G158900, Manes.04G010600, Manes.01G255200,
Manes.09G076300, Manes.01G005400, Manes.05G069700, Manes.04G072400, Manes.01G270300, Manes.13G010300, Manes.09G178700, Manes.08G141800, Manes.06G102200, Manes.03G059100, Manes.15G041100, Manes.09G161100, Manes.05G090300, Manes.13G023800, Manes.01G160200, Manes.17G092600, Manes.05G194000, Manes.14G002900, Manes.02G063200, Manes.05G100100, Manes.14G062500, Manes.14G134800, Manes.12G033800, Manes.02G126100, Manes.18G037300,
Manes.S108000, Manes.16G075800, Manes.01G198300, Manes.02G159500, Manes.17G010700, Manes.04G120900, Manes.03G139100, Manes.18G035100, Manes.03G187200, Manes.16G124600, Manes.08G154000, Manes.08G172100, Manes.09G146900, Manes.10G132000, Manes.14G125400, Manes.01G073400, Manes.01G077600, Manes.02G004000, Manes.15G082500, Manes.18G095600, Manes.06G020900, Manes.13G075700, Manes.18G105100, Manes.07G090900, Manes.17G076800,
Manes.13G027500, Manes.15G022200, Manes.08G001700, Manes.03G004000, Manes.11G059600, Manes.16G001800, Manes.14G038400, Manes.02G121100, Manes.03G190800, Manes.14G168900, Manes.14G060200, Manes.16G083100, Manes.05G128400, Manes.08G075800, Manes.03G113500, Manes.16G071900, Manes.01G068500, Manes.07G027700, Manes.01G020800, Manes.15G158600, Manes.01G010400, Manes.04G137600, Manes.05G136200, Manes.04G019000, Manes.15G107800,
Manes.18G026800, Manes.15G099400, Manes.01G093400, Manes.01G261200, Manes.09G156700, Manes.01G237400, Manes.05G171700, Manes.05G151500, Manes.09G166700, Manes.16G112700, Manes.13G043700, Manes.01G041300, Manes.16G102900, Manes.05G011300, Manes.04G034700, Manes.10G076000, Manes.17G062300, Manes.05G203700, Manes.08G093400, Manes.14G082400, Manes.02G165500, Manes.05G100800, Manes.08G120500, Manes.12G118500, Manes.02G163900,
Manes.14G008300, Manes.09G112500, Manes.03G002100, Manes.13G021100, Manes.04G025100, Manes.10G047300, Manes.11G045100, Manes.01G122400, Manes.06G019600, Manes.03G147600, Manes.14G030700, Manes.05G199900, Manes.11G033300, Manes.17G120900, Manes.15G143400, Manes.06G147500, Manes.14G153500, Manes.12G049300, Manes.01G216900, Manes.01G185900, Manes.03G113100, Manes.06G155500, Manes.13G104400, Manes.02G081400, Manes.09G085200,
Manes.08G028600, Manes.09G081700, Manes.07G076800, Manes.03G176100, Manes.10G055500, Manes.15G159400, Manes.08G006100, Manes.06G172500, Manes.15G141000, Manes.08G165800, Manes.01G136900, Manes.12G052600, Manes.14G080200, Manes.17G028600, Manes.06G089600, Manes.14G050300, Manes.01G095000, Manes.15G041500, Manes.12G128300, Manes.12G092800, Manes.06G091200, Manes.18G098500, Manes.08G058900, Manes.08G113000, Manes.S060000,
Manes.16G118200, Manes.S065700, Manes.09G031800, Manes.10G114500, Manes.15G032700, Manes.03G015700, Manes.08G036600, Manes.03G038000, Manes.16G003500, Manes.02G192700, Manes.S094600, Manes.05G017000, Manes.S013700, Manes.02G120400, Manes.S054500, Manes.05G002800, Manes.02G198100, Manes.15G110300, Manes.09G087400, Manes.S075400, Manes.01G065900, Manes.14G053600, Manes.09G080500, Manes.14G088200, Manes.07G010900,
Manes.17G098700, Manes.S080300, Manes.06G110800, Manes.18G077300, Manes.16G094400, Manes.10G048900, Manes.13G098300, Manes.17G121300, Manes.11G153200, Manes.16G031000, Manes.11G033400, Manes.06G156800, Manes.18G056700, Manes.05G049900, Manes.02G116100, Manes.18G095100, Manes.04G133500, Manes.05G066400, Manes.14G000600, Manes.03G114700, Manes.05G145100, Manes.S102100, Manes.05G089800, Manes.08G077900, Manes.18G058500,
Manes.14G064600, Manes.01G103200, Manes.13G071200, Manes.11G125600, Manes.05G167700, Manes.08G086700, Manes.13G070100, Manes.04G085000, Manes.04G129000, Manes.16G136400, Manes.08G062200, Manes.01G185000, Manes.18G027500, Manes.04G164000, Manes.08G158600, Manes.13G147000, Manes.11G004300, Manes.01G161500, Manes.12G111700, Manes.11G037600, Manes.02G141800, Manes.14G173200, Manes.06G068500, Manes.06G097800, Manes.08G098800,
Manes.18G009400, Manes.03G016900, Manes.03G039000, Manes.03G187900, Manes.03G162300, Manes.11G156300, Manes.05G142900, Manes.18G010600, Manes.17G113100, Manes.04G142500, Manes.04G117500, Manes.14G076000, Manes.07G042300, Manes.06G017600, Manes.18G141400, Manes.16G039400, Manes.13G125100, Manes.18G118500, Manes.11G165600, Manes.02G156200, Manes.04G015400, Manes.14G009200, Manes.11G152600, Manes.11G062000, Manes.18G080000,
Manes.18G038500, Manes.14G032100, Manes.02G058100, Manes.05G153800, Manes.05G034900, Manes.18G035400, Manes.S051400, Manes.18G090600, Manes.03G131000, Manes.10G095300, Manes.15G037400, Manes.03G187500, Manes.05G052200, Manes.S037900, Manes.06G014900, Manes.16G081400, Manes.05G203500, Manes.07G014100, Manes.02G059700, Manes.11G130200, Manes.02G138800, Manes.01G031300, Manes.01G102000, Manes.18G045800, Manes.06G058800,
Manes.08G118500, Manes.13G061800, Manes.06G117900, Manes.11G084300, Manes.04G078700, Manes.14G112800, Manes.06G065200, Manes.01G020000, Manes.01G236200, Manes.01G084700, Manes.S046000, Manes.05G198400, Manes.15G045900, Manes.07G127100, Manes.12G102100, Manes.07G131300, Manes.02G084300, Manes.01G013300, Manes.02G199800, Manes.04G066200, Manes.09G008500, Manes.11G116000, Manes.03G161900, Manes.09G073500, Manes.12G043400,
Manes.01G164100, Manes.18G071900, Manes.02G064000, Manes.16G074600, Manes.14G038100, Manes.17G089000, Manes.01G146700, Manes.05G132700, Manes.05G175800, Manes.05G084000, Manes.02G147700, Manes.02G116200, Manes.12G014400, Manes.12G103500, Manes.17G104200, Manes.15G186500, Manes.13G090900, Manes.07G064100, Manes.03G144000, Manes.02G166400, Manes.15G030500, Manes.05G049400, Manes.03G212600, Manes.11G127100, Manes.14G031800,
Manes.10G018400, Manes.13G000100, Manes.08G159600, Manes.01G167200, Manes.08G111300, Manes.07G042000, Manes.18G080200, Manes.05G043800, Manes.15G105800, Manes.09G067600, Manes.03G026600, Manes.01G248500, Manes.13G108000, Manes.08G096000, Manes.01G035000, Manes.05G130300, Manes.09G136000, Manes.13G019700, Manes.11G011400, Manes.04G166000, Manes.13G065800, Manes.05G178200, Manes.07G087900, Manes.04G056700, Manes.04G055800,
Manes.02G193600, Manes.04G035800, Manes.07G101400, Manes.06G087100, Manes.18G026600, Manes.05G118200, Manes.15G113000, Manes.16G097400, Manes.05G185600, Manes.05G011400, Manes.04G036500, Manes.03G188100, Manes.02G223800, Manes.16G084600, Manes.18G041400, Manes.01G071400, Manes.03G097400, Manes.08G128700, Manes.03G172500, Manes.13G086300, Manes.08G154800, Manes.03G185300, Manes.01G189400, Manes.04G068100, Manes.12G017300,
Manes.01G093100, Manes.11G017500, Manes.02G223200, Manes.17G065400, Manes.09G176200, Manes.13G133400, Manes.10G125600, Manes.17G067400, Manes.05G054900, Manes.13G037500, Manes.15G190600, Manes.16G127600, Manes.05G196200, Manes.10G066600, Manes.02G209000, Manes.09G188800, Manes.17G006700, Manes.17G093800, Manes.15G056500, Manes.15G011000, Manes.05G189700, Manes.08G109400, Manes.04G106900, Manes.06G130700, Manes.05G014300,
Manes.11G019800, Manes.09G099100, Manes.01G101000, Manes.08G041500, Manes.01G072100, Manes.12G050600, Manes.02G185400, Manes.13G155500, Manes.13G044600, Manes.08G162000, Manes.08G049100, Manes.01G153600, Manes.03G057100, Manes.04G116800, Manes.12G044600, Manes.13G046800, Manes.09G025300, Manes.07G082700, Manes.01G231800, Manes.03G033800, Manes.06G052700, Manes.S058200, Manes.02G024600, Manes.02G208500, Manes.02G099000,
Manes.16G044700, Manes.15G156000, Manes.16G023800, Manes.14G028100, Manes.07G130700, Manes.05G190000, Manes.06G148800, Manes.15G042400, Manes.01G197100, Manes.16G119400, Manes.02G160600, Manes.01G212400, Manes.02G066700, Manes.03G098900, Manes.14G171800, Manes.09G106300, Manes.08G052600, Manes.17G073300, Manes.05G070400, Manes.01G210800, Manes.13G147500, Manes.01G154500, Manes.04G135800, Manes.17G019100, Manes.S071700,
Manes.01G054900, Manes.05G167200, Manes.06G174200, Manes.16G062400, Manes.06G138300, Manes.01G101500, Manes.10G135700, Manes.03G163100, Manes.08G065800, Manes.09G171900, Manes.08G026600, Manes.16G114400, Manes.13G150000, Manes.01G164000, Manes.12G134400, Manes.16G100700, Manes.07G007100, Manes.13G024900, Manes.02G153000, Manes.01G231900, Manes.05G169500, Manes.09G081300, Manes.01G230100, Manes.09G113600, Manes.11G047600,
Manes.14G037800, Manes.S022400, Manes.16G040000, Manes.11G073100, Manes.14G130100, Manes.03G159600, Manes.11G068800, Manes.13G118200, Manes.17G081400, Manes.10G020300, Manes.02G226600, Manes.09G135500, Manes.13G012600, Manes.04G061200, Manes.13G068200, Manes.11G143800, Manes.13G151100, Manes.03G064500, Manes.13G096000, Manes.01G241400, Manes.18G091100, Manes.06G022800, Manes.01G088300, Manes.16G122700, Manes.05G179800,
Manes.02G213000, Manes.02G007200, Manes.09G046000, Manes.16G067000, Manes.18G098700, Manes.11G067900, Manes.15G132100, Manes.11G113900, Manes.03G180400, Manes.14G087900, Manes.S000600, Manes.17G115900, Manes.01G261800, Manes.10G151600, Manes.11G148800, Manes.10G153800, Manes.01G202700, Manes.17G085700, Manes.14G007800, Manes.01G158500, Manes.06G048200, Manes.04G096700, Manes.02G045100, Manes.16G078800, Manes.18G118000,
Manes.09G090500, Manes.05G178400, Manes.15G113900, Manes.16G106600, Manes.13G038100, Manes.01G111800, Manes.14G088900, Manes.12G059800, Manes.06G063200, Manes.16G130400, Manes.06G015000, Manes.08G150500, Manes.16G098600, Manes.03G206200, Manes.16G133100, Manes.02G192300, Manes.02G021500, Manes.09G125900, Manes.06G150700, Manes.10G131800, Manes.09G109000, Manes.17G098600, Manes.03G169500, Manes.12G023600, Manes.05G095300,
Manes.17G076700, Manes.08G010000, Manes.03G000900, Manes.13G034300, Manes.11G160800, Manes.03G105000, Manes.18G078600, Manes.01G158200, Manes.17G054400, Manes.08G101300, Manes.03G124400, Manes.04G116700, Manes.10G072000, Manes.07G084900, Manes.12G010900, Manes.15G151700, Manes.01G178200, Manes.18G103700, Manes.03G088300, Manes.11G033900, Manes.08G015400, Manes.10G141100, Manes.06G085500, Manes.15G011100, Manes.12G000600,
Manes.15G045400, Manes.08G033200, Manes.06G135600, Manes.S078700, Manes.04G160100, Manes.14G146000, Manes.14G130400, Manes.07G097200, Manes.03G149300, Manes.12G131100, Manes.15G066900, Manes.17G088100, Manes.S089100, Manes.04G023500, Manes.02G069200, Manes.08G079100, Manes.14G036800, Manes.17G046400, Manes.16G055300, Manes.11G010900, Manes.06G121500, Manes.01G181300, Manes.06G174800, Manes.05G031000, Manes.10G025900,
Manes.04G144200, Manes.18G056300, Manes.14G059500, Manes.04G094400, Manes.17G047400, Manes.09G144300, Manes.01G259100, Manes.06G095700, Manes.15G128800, Manes.11G012500, Manes.03G158600, Manes.02G172300, Manes.14G121400, Manes.13G113400, Manes.01G170800, Manes.01G008100, Manes.06G073400, Manes.09G044900, Manes.16G117000, Manes.05G000500, Manes.16G057500, Manes.15G066800, Manes.18G058200, Manes.01G035600, Manes.03G018500,
Manes.02G115900, Manes.13G035600, Manes.17G075700, Manes.16G107400, Manes.08G019400, Manes.01G131800, Manes.16G080300, Manes.14G099400, Manes.11G108800, Manes.15G115300, Manes.01G217800, Manes.17G025900, Manes.11G159900, Manes.03G102600, Manes.13G122900, Manes.06G086800, Manes.15G160500, Manes.05G053900, Manes.08G167700, Manes.11G081400, Manes.17G023800, Manes.10G132900, Manes.01G172800, Manes.15G153500, Manes.S077400,
Manes.11G009300, Manes.03G046500, Manes.18G086000, Manes.09G066200, Manes.01G036700, Manes.11G162400, Manes.13G025000, Manes.08G158000, Manes.18G114000, Manes.09G177700, Manes.15G165800, Manes.16G092800, Manes.01G215800, Manes.02G091000, Manes.06G166600, Manes.03G129600, Manes.01G082800, Manes.10G102700, Manes.18G098300, Manes.01G095600, Manes.08G073400, Manes.06G035100, Manes.17G076600, Manes.09G097200, Manes.03G028400,
Manes.11G088200, Manes.11G097500, Manes.11G085600, Manes.01G025600, Manes.07G031200, Manes.06G091900, Manes.14G098800, Manes.16G062700, Manes.02G071400, Manes.03G180000, Manes.17G024800, Manes.03G154000, Manes.11G148300, Manes.02G169700, Manes.09G074700, Manes.05G177400, Manes.01G270800, Manes.12G094000, Manes.01G197200, Manes.09G034600, Manes.04G030700, Manes.05G049300, Manes.06G081100, Manes.02G193800, Manes.03G203000,
Manes.10G057600, Manes.01G208900, Manes.06G156200, Manes.03G030400, Manes.12G093700, Manes.05G026300, Manes.14G039800, Manes.18G005000, Manes.01G177900, Manes.01G243600, Manes.08G114500, Manes.16G097500, Manes.10G069300, Manes.12G118400, Manes.06G166900, Manes.16G100000, Manes.18G109500, Manes.12G153300, Manes.11G114600, Manes.12G152200, Manes.06G040800, Manes.13G029100, Manes.10G140100, Manes.03G104700, Manes.05G165400,
Manes.12G022800, Manes.07G028200, Manes.15G103700, Manes.08G066500, Manes.03G135400, Manes.16G098300, Manes.08G061700, Manes.10G052500, Manes.08G110700, Manes.07G055300, Manes.07G069100, Manes.03G070100, Manes.02G219500, Manes.05G082400, Manes.06G124500, Manes.08G035600, Manes.01G004400, Manes.04G144700, Manes.15G170600, Manes.05G180900, Manes.08G107600, Manes.09G029200, Manes.03G211200, Manes.01G203400, Manes.14G133700

Regulon: Manes.18G019100 targets
